Phytohormone action > salicylic acid > transport > salicylic acid transporter (EDS5)
Tripterygium wilfordii, MapMan bin assignment (PLAZA 5.0)

Identifier: 11.8.4.1
Parent bin: Phytohormone action > salicylic acid > transport

Genes assigned to this bin (2):
- TWI31G0495
- TWI31G0190
